Glycine, serine, alanine, and threonine metabolism in Cellulomonas gilvus ATCC 13127
Subsystem of EMBL GEMs Cellulomonas gilvus ATCC 13127, a genome-scale metabolic model of Cellulomonas gilvus ATCC 13127. It holds 3 reactions and 2 genes.
The model file names no subsystems; reactions are grouped by the subsystem or pathway that their identifiers have in BiGG, VMH, KEGG or MetaCyc, so a group may be only a fragment of its pathway.

reaction | equation | compartment | EC | gene rule | PMID
HSDx | L-Homoserine + NAD+ <=> L-Aspartate 4-semialdehyde + H+ + NADH | cytosol | 1.1.1.3 | WP_013884497.1 | -
THRA2i: L-allo-Threonine Aldolase | L-Allo-threonine => Acetaldehyde + Glycine | cytosol | 4.1.2.5 | WP_013883725.1 | -
THRAi: Threonine aldolase | L-Threonine => Acetaldehyde + Glycine | cytosol | 4.1.2.5 | WP_013883725.1 | -

Genes: WP_013884497.1, WP_013883725.1